Cellulose degradation in Colletotrichum musicola

Class: Glycan metabolism. Proteins placed by automatic annotation (unreviewed entries).

Other members. Genes: CMUS01_11468 (A0A8H6JWV8), CMUS01_11100 (A0A8H6JZN8), CMUS01_10525 (A0A8H6K3K4), CMUS01_07430 (A0A8H6KHB3), CMUS01_07270 (A0A8H6KIM1), CMUS01_06005 (A0A8H6KQ29), CMUS01_04514 (A0A8H6KWP1), CMUS01_05938 (A0A8H6NJQ3), CMUS01_03967 (A0A8H6NPW0), CMUS01_03906 (A0A8H6NQ81), CMUS01_03669 (A0A8H6NR92), CMUS01_00429 (A0A8H6U9Q4)
